Pathway: Viral life cycle - HIV-1 - Capnocytophaga leadbetteri
KEGG pathway clk03250
Organism: Capnocytophaga leadbetteri (Prokaryotes > Bacteria > Bacteroidota > Capnocytophaga)
The steps and any description are KEGG's general ones. This genome's genes are matched to them by orthology.
Class: Genetic Information Processing > Information processing in viruses

[Genes]
  CGC53_00515: peptidylprolyl isomerase [K03767; EC 5.2.1.8]
  CGC53_07970: peptidylprolyl isomerase [K03767; EC 5.2.1.8]
